Organism: Escherichia coli (strain MS 21-1)
Category: Metabolite Pathway / Metabolic
Propagated by homology from SMP0002107

Description
ADP-L-glycero-β-D-manno-heptose is a precursor for the inner core lipopolysaccharide (LPS), which is the outer membrane of Gram-negative bacteria. LPS is consisted of lipid A, a core oligosaccharide, and an O-specific polysaccharide (O antigen). This biosynthesis pathway starts with catalyzation of D-sedoheptulose 7-phosphate that produced from pentose phosphate pathway to form D-glycero-D-manno-heptose 7-phosphate by lysophospholipid acyltransferase. D-glycero-D-manno-heptose 7-phosphate later undergoes catalyze to form D-glycero-β-D-manno-heptose 1,7-bisphosphate by fused heptose 7-phosphate kinase (also known as heptose 1-phosphate adenyltransferase) that powered by ATP. D-glycero-β-D-manno-heptose 1,7-bisphosphate will go through hydrolysis by D,D-heptose 1,7-bisphosphate phosphatase to form D-glycero-β-D-manno-heptose 1-phosphate and a phosphate. D-glycero-β-D-manno-heptose 1-phosphate will form ADP-D-Glycero-D-manno-heptose and diphosphate, and eventually ADP-D-Glycero-D-manno-heptose will be biotransformed to ADP-L-glycero-β-D-manno-heptose as the end product of this pathway by ADP-L-glycero-D-mannoheptose-6-epimerase.

Genes in the diagram
rspA

Compounds and other labels in the diagram
Adenosine diphosphate; Adenosine triphosphate; ADP-D-Glycero-D-manno-heptose; ADP-L-glycero-β-D-manno-heptose; D-glycero-D-manno-heptose 7-phosphate; D-glycero-β-D-manno-heptose 1,7-bisphosphate; D-glycero-β-D-manno-heptose 1-phosphate; D-Sedoheptulose 7-phosphate; diphosphate; Hydrogen Ion; Lipopolysaccharide; Phosphate; Water

Pathway: ADP-L-glycero-beta-D-manno-heptose Biosynthesis (SMP0483909)